AGORA2 Prevotella oralis ATCC 33269: Pyruvate metabolism
Organism: Prevotella oralis ATCC 33269
6 reactions and 8 genes.
Reactions are grouped by the subsystem they have in other AGORA2 strains.

1. acetate kinase (ACKr), EC 2.7.2.1
   Acetate + ATP <=> Acetyl phosphate + ADP  (cytoplasm)
   Genes: g.3533.peg.2358

2. phosphotransacetylase (PTAr), EC 2.3.1.8
   Acetyl-CoA + phosphate <=> Acetyl phosphate + CoA  (cytoplasm)
   Genes: g.3533.peg.2182

3. S lactate acetaldehyde lyase formate forming (LACL)
   L-lactate => Acetaldehyde + Formate  (cytoplasm)
   Genes: g.3533.peg.709

4. Malic Enzyme (NADP) (ME2), EC 1.1.1.40
   L-malate + NADP+ => CO2 + NADPH + Pyruvate  (cytoplasm)
   Genes: g.3533.peg.1148

5. pyruvate formate lyase (PFL), EC 2.3.1.54
   CoA + Pyruvate => Acetyl-CoA + Formate  (cytoplasm)
   Genes: g.3533.peg.880 or g.3533.peg.1873 or g.3533.peg.669

6. Pyruvate-flavodoxin oxidoreductase (EC 1.2.7.-) (POR4), EC 1.2.7.1
   Acetyl-CoA + CO2 + Reduced ferredoxin <=> CoA + Oxidized ferredoxin + H+ + Pyruvate  (cytoplasm)
   Genes: g.3533.peg.1078